Glycine and Serine Metabolism in Paraburkholderia sacchari LMG 19450
Subsystem of EMBL GEMs Paraburkholderia sacchari LMG 19450, a genome-scale metabolic model of Paraburkholderia sacchari LMG 19450. It holds 11 reactions and 18 genes.
The model file names no subsystems; reactions are grouped by the subsystem or pathway that their identifiers have in BiGG, VMH, KEGG or MetaCyc, so a group may be only a fragment of its pathway.

1. Alanine glyoxylate aminotransferase  irreversible (AGTi), EC 2.6.1.44
   L-Alanine + Glyoxylate ⇌ Glycine + Pyruvate  (cytosol)
   Genes: WP_084225048.1

2. Glycine hydroxymethyltransferase, reversible (GHMT2r), EC 2.1.2.1
   L-Serine + 5,6,7,8-Tetrahydrofolate ⇌ Glycine + H2O + 5,10-Methylenetetrahydrofolate  (cytosol)
   Genes: WP_035522062.1 or WP_035525478.1 or WP_035534846.1 or WP_035535176.1

3. Glycine C-acetyltransferase (GLYAT), EC 2.3.1.37
   Acetyl-CoA + Glycine ⇌ L-2-Amino-3-oxobutanoate + CoA  (cytosol)
   Genes: WP_035530029.1

4. D-serine dehydrogenase (DSERDHr)
   NADP+ + D-Serine ⇌ 2-Aminomalonate semialdehyde + H+ + NADPH  (cytosol)
   Genes: WP_035522060.1

5. L-serine dehydrogenase (LSERDHr), EC 1.1.1.276
   NADP+ + L-Serine ⇌ 2-Aminomalonate semialdehyde + H+ + NADPH  (cytosol)
   Genes: WP_035522060.1

6. Phosphoglycerate dehydrogenase (PGCD), EC 1.1.1.95
   3-Phospho-D-glycerate + NAD+ → 3-Phosphohydroxypyruvate + H+ + NADH  (cytosol)
   Genes: WP_035521542.1 or WP_035523936.1 or WP_052148468.1

7. Phosphoserine transaminase (PSERT), EC 2.6.1.52
   3-Phosphohydroxypyruvate + L-Glutamate → 2-Oxoglutarate + O-Phospho-L-serine  (cytosol)
   Genes: WP_035522456.1

8. Phosphoserine phosphatase (L-serine) (PSP_L), EC 3.1.3.3
   H2O + O-Phospho-L-serine → Phosphate + L-Serine  (cytosol)
   Genes: WP_035524327.1 or WP_035533287.1

9. L-serine deaminase (SERD_L), EC 4.3.1.19
   L-Serine → Ammonium + Pyruvate  (cytosol)
   Genes: WP_035532059.1 or WP_035533005.1 or WP_035533275.1

10. D-serine deaminase (SERD_D), EC 4.3.1.18
   D-Serine → Ammonium + Pyruvate  (cytosol)
   Genes: WP_035525612.1

11. L-threonine dehydrogenase (THRD), EC 1.1.1.103
   NAD+ + L-Threonine → L-2-Amino-3-oxobutanoate + H+ + NADH  (cytosol)
   Genes: WP_035530031.1